IMP biosynthesis via de novo pathway in Corynebacterium genitalium ATCC 33030

Class: Purine metabolism. Proteins placed by automatic annotation (unreviewed entries).

Sub-pathway: 5-amino-1-(5-phospho-D-ribosyl)imidazole from N(2)-formyl-N(1)-(5-phospho-D-ribosyl)glycinamide
Step 1 of 2: phosphoribosylformylglycinamidine synthase (EC 6.3.5.3). Genes: purS (HMPREF0291_10910, D7WA54), purL (HMPREF0291_10912, D7WA56)
  N(2)-formyl-N(1)-(5-phospho-beta-D-ribosyl)glycinamide + L-glutamine + ATP + H2O = 2-formamido-N(1)-(5-O-phospho-beta-D-ribosyl)acetamidine + L-glutamate + ADP + phosphate + H(+) [RHEA:17129]
Step 1 of 2: phosphoribosylformylglycinamidine synthase (EC 6.3.5.3); glutaminase (EC 3.5.1.2). Genes: purQ (HMPREF0291_10911, D7WA55)
  N(2)-formyl-N(1)-(5-phospho-beta-D-ribosyl)glycinamide + L-glutamine + ATP + H2O = 2-formamido-N(1)-(5-O-phospho-beta-D-ribosyl)acetamidine + L-glutamate + ADP + phosphate + H(+) [RHEA:17129]
  L-glutamine + H2O = L-glutamate + NH4(+) [RHEA:15889]
Step 2 of 2: phosphoribosylformylglycinamidine cyclo-ligase (EC 6.3.3.1). Genes: purM (HMPREF0291_10918, D7WA62)
  2-formamido-N(1)-(5-O-phospho-beta-D-ribosyl)acetamidine + ATP = 5-amino-1-(5-phospho-beta-D-ribosyl)imidazole + ADP + phosphate + H(+) [RHEA:23032]

Sub-pathway: 5-amino-1-(5-phospho-D-ribosyl)imidazole-4-carboxylate from 5-amino-1-(5-phospho-D-ribosyl)imidazole (N5-CAIR route)
Step 1 of 2: 5-(carboxyamino)imidazole ribonucleotide synthase (EC 6.3.4.18). Genes: purK (HMPREF0291_10061, D7WAC2)
  5-amino-1-(5-phospho-beta-D-ribosyl)imidazole + hydrogencarbonate + ATP = 5-carboxyamino-1-(5-phospho-D-ribosyl)imidazole + ADP + phosphate + 2 H(+) [RHEA:19317]
Step 2 of 2: 5-(carboxyamino)imidazole ribonucleotide mutase (EC 5.4.99.18). Genes: purE (HMPREF0291_10060, D7WAC1)
  5-carboxyamino-1-(5-phospho-D-ribosyl)imidazole + H(+) = 5-amino-1-(5-phospho-D-ribosyl)imidazole-4-carboxylate [RHEA:13193]

Sub-pathway: 5-amino-1-(5-phospho-D-ribosyl)imidazole-4-carboxamide from 5-amino-1-(5-phospho-D-ribosyl)imidazole-4-carboxylate
Step 1 of 2: phosphoribosylaminoimidazolesuccinocarboxamide synthase (EC 6.3.2.6). Genes: purC (HMPREF0291_10904, D7WA29)
  5-amino-1-(5-phospho-D-ribosyl)imidazole-4-carboxylate + L-aspartate + ATP = (2S)-2-[5-amino-1-(5-phospho-beta-D-ribosyl)imidazole-4-carboxamido]succinate + ADP + phosphate + 2 H(+) [RHEA:22628]
Step 2 of 2: adenylosuccinate lyase (EC 4.3.2.2). Genes: purB (HMPREF0291_10902, D7WA27)
  (2S)-2-[5-amino-1-(5-phospho-beta-D-ribosyl)imidazole-4-carboxamido]succinate = 5-amino-1-(5-phospho-beta-D-ribosyl)imidazole-4-carboxamide + fumarate [RHEA:23920]
  N(6)-(1,2-dicarboxyethyl)-AMP = fumarate + AMP [RHEA:16853]

Sub-pathway: IMP from 5-formamido-1-(5-phospho-D-ribosyl)imidazole-4-carboxamide
Step 1 of 1: IMP cyclohydrolase (EC 3.5.4.10); phosphoribosylaminoimidazolecarboxamide formyltransferase (EC 2.1.2.3). Genes: purH (HMPREF0291_12126, D7WEB4)
  IMP + H2O = 5-formamido-1-(5-phospho-D-ribosyl)imidazole-4-carboxamide [RHEA:18445]
  (6R)-10-formyltetrahydrofolate + 5-amino-1-(5-phospho-beta-D-ribosyl)imidazole-4-carboxamide = 5-formamido-1-(5-phospho-D-ribosyl)imidazole-4-carboxamide + (6S)-5,6,7,8-tetrahydrofolate [RHEA:22192]

Sub-pathway: N(1)-(5-phospho-D-ribosyl)glycinamide from 5-phospho-alpha-D-ribose 1-diphosphate
Step 1 of 2: amidophosphoribosyltransferase (EC 2.4.2.14). Genes: purF (HMPREF0291_10917, D7WA61)
  5-phospho-beta-D-ribosylamine + L-glutamate + diphosphate = 5-phospho-alpha-D-ribose 1-diphosphate + L-glutamine + H2O [RHEA:14905]
Step 2 of 2: phosphoribosylamine--glycine ligase (EC 6.3.4.13). Genes: purD (HMPREF0291_10901, D7WA26)
  5-phospho-beta-D-ribosylamine + glycine + ATP = N(1)-(5-phospho-beta-D-ribosyl)glycinamide + ADP + phosphate + H(+) [RHEA:17453]
